# Fatty acid biosynthesis - Methylococcus geothermalis
KEGG pathway metu00061
Organism: Methylococcus geothermalis (Prokaryotes > Bacteria > other Gammaproteobacteria > Methylococcus)
Projected from a reference pathway through KEGG orthologs, so not all of it need apply to this organism.
Class: Metabolism > Lipid metabolism

Fatty acid biosynthesis, elongation (module M00083, complete in this genome):
1. Acetyl-[acyl-carrier protein] + Malonyl-[acyl-carrier protein] => Acetoacetyl-[acp]. Acetyl-[acyl-carrier protein] + Malonyl-[acyl-carrier protein] <=> Acetoacetyl-[acp] + CO2 + Acyl-carrier protein (R04355, EC 2.3.1.179, 2.3.1.41). Catalysed by 3-oxoacyl-[acyl-carrier-protein] synthase I: fabB (GNH96_03455), GNH96_13230; 3-oxoacyl-[acyl-carrier-protein] synthase II: fabF (GNH96_07155), fabF (GNH96_13840).
2. Acetoacetyl-[acp] <=> (3R)-3-Hydroxybutanoyl-[acyl-carrier protein]. (3R)-3-Hydroxybutanoyl-[acyl-carrier protein] + NADP+ <=> Acetoacetyl-[acp] + NADPH + H+ (R04533, EC 1.1.1.100). Catalysed by 3-oxoacyl-[acyl-carrier protein] reductase: fabG (GNH96_07145), fabG (GNH96_13215).
3. (3R)-3-Hydroxybutanoyl-[acyl-carrier protein] <=> But-2-enoyl-[acyl-carrier protein]. (3R)-3-Hydroxybutanoyl-[acyl-carrier protein] <=> But-2-enoyl-[acyl-carrier protein] + H2O (R04428, EC 4.2.1.59). Catalysed by 3-hydroxyacyl-[acyl-carrier protein] dehydratase / trans-2-decenoyl-[acyl-carrier protein] isomerase: fabA (GNH96_03460); 3-hydroxyacyl-[acyl-carrier-protein] dehydratase: fabZ (GNH96_05690).
4. But-2-enoyl-[acyl-carrier protein] <=> Butyryl-[acp]. Butyryl-[acp] + NAD+ <=> But-2-enoyl-[acyl-carrier protein] + NADH + H+ (R04429, EC 1.3.1.9). Catalysed by enoyl-[acyl-carrier protein] reductase I: GNH96_09935. Alternatively: Butyryl-[acp] + NADP+ <=> But-2-enoyl-[acyl-carrier protein] + NADPH + H+ (R04430, EC 1.3.1.10). Catalysed by enoyl-[acyl-carrier protein] reductase I: GNH96_09935.
5. Butyryl-[acp] + Malonyl-[acyl-carrier protein] => 3-Oxohexanoyl-[acp]. Butyryl-[acp] + Malonyl-[acyl-carrier protein] <=> 3-Oxohexanoyl-[acp] + CO2 + Acyl-carrier protein (R04952, EC 2.3.1.179, 2.3.1.41). Catalysed by 3-oxoacyl-[acyl-carrier-protein] synthase I: fabB, GNH96_13230; 3-oxoacyl-[acyl-carrier-protein] synthase II: fabF.
6. 3-Oxohexanoyl-[acp] <=> (3R)-3-Hydroxyhexanoyl-[acyl-carrier protein]. (3R)-3-Hydroxyhexanoyl-[acyl-carrier protein] + NADP+ <=> 3-Oxohexanoyl-[acp] + NADPH + H+ (R04953, EC 1.1.1.100). Catalysed by 3-oxoacyl-[acyl-carrier protein] reductase: fabG.
7. (3R)-3-Hydroxyhexanoyl-[acyl-carrier protein] <=> trans-Hex-2-enoyl-[acp]. (3R)-3-Hydroxyhexanoyl-[acyl-carrier protein] <=> trans-Hex-2-enoyl-[acp] + H2O (R04954, EC 4.2.1.59). Catalysed by 3-hydroxyacyl-[acyl-carrier protein] dehydratase / trans-2-decenoyl-[acyl-carrier protein] isomerase: fabA; 3-hydroxyacyl-[acyl-carrier-protein] dehydratase: fabZ.
8. trans-Hex-2-enoyl-[acp] <=> Hexanoyl-[acp]. Hexanoyl-[acp] + NAD+ <=> trans-Hex-2-enoyl-[acp] + NADH + H+ (R04955, EC 1.3.1.9). Catalysed by enoyl-[acyl-carrier protein] reductase I: GNH96_09935. Alternatively: Hexanoyl-[acp] + NADP+ <=> trans-Hex-2-enoyl-[acp] + NADPH + H+ (R04956, EC 1.3.1.10). Catalysed by enoyl-[acyl-carrier protein] reductase I: GNH96_09935.
9. Hexanoyl-[acp] + Malonyl-[acyl-carrier protein] => 3-Oxooctanoyl-[acp]. Hexanoyl-[acp] + Malonyl-[acyl-carrier protein] <=> 3-Oxooctanoyl-[acp] + CO2 + Acyl-carrier protein (R04957, EC 2.3.1.179, 2.3.1.41). Catalysed by 3-oxoacyl-[acyl-carrier-protein] synthase I: fabB, GNH96_13230; 3-oxoacyl-[acyl-carrier-protein] synthase II: fabF.
10. 3-Oxooctanoyl-[acp] <=> (3R)-3-Hydroxyoctanoyl-[acyl-carrier protein]. (3R)-3-Hydroxyoctanoyl-[acyl-carrier protein] + NADP+ <=> 3-Oxooctanoyl-[acp] + NADPH + H+ (R04536, EC 1.1.1.100). Catalysed by 3-oxoacyl-[acyl-carrier protein] reductase: fabG.
11. (3R)-3-Hydroxyoctanoyl-[acyl-carrier protein] <=> trans-Oct-2-enoyl-[acp]. (3R)-3-Hydroxyoctanoyl-[acyl-carrier protein] <=> trans-Oct-2-enoyl-[acp] + H2O (R04537, EC 4.2.1.59). Catalysed by 3-hydroxyacyl-[acyl-carrier protein] dehydratase / trans-2-decenoyl-[acyl-carrier protein] isomerase: fabA; 3-hydroxyacyl-[acyl-carrier-protein] dehydratase: fabZ.
12. trans-Oct-2-enoyl-[acp] <=> Octanoyl-[acp]. Octanoyl-[acp] + NAD+ <=> trans-Oct-2-enoyl-[acp] + NADH + H+ (R04958, EC 1.3.1.9). Catalysed by enoyl-[acyl-carrier protein] reductase I: GNH96_09935. Alternatively: Octanoyl-[acp] + NADP+ <=> trans-Oct-2-enoyl-[acp] + NADPH + H+ (R04959, EC 1.3.1.10). Catalysed by enoyl-[acyl-carrier protein] reductase I: GNH96_09935.
13. Octanoyl-[acp] + Malonyl-[acyl-carrier protein] => 3-Oxodecanoyl-[acp]. Octanoyl-[acp] + Malonyl-[acyl-carrier protein] <=> 3-Oxodecanoyl-[acp] + CO2 + Acyl-carrier protein (R04960, EC 2.3.1.179, 2.3.1.41). Catalysed by 3-oxoacyl-[acyl-carrier-protein] synthase I: fabB, GNH96_13230; 3-oxoacyl-[acyl-carrier-protein] synthase II: fabF.
14. 3-Oxodecanoyl-[acp] <=> (3R)-3-Hydroxydecanoyl-[acyl-carrier protein]. (3R)-3-Hydroxydecanoyl-[acyl-carrier protein] + NADP+ <=> 3-Oxodecanoyl-[acp] + NADPH (R04534, EC 1.1.1.100). Catalysed by 3-oxoacyl-[acyl-carrier protein] reductase: fabG.
15. (3R)-3-Hydroxydecanoyl-[acyl-carrier protein] <=> trans-Dec-2-enoyl-[acp]. (3R)-3-Hydroxydecanoyl-[acyl-carrier protein] <=> trans-Dec-2-enoyl-[acp] + H2O (R04535, EC 4.2.1.59). Catalysed by 3-hydroxyacyl-[acyl-carrier protein] dehydratase / trans-2-decenoyl-[acyl-carrier protein] isomerase: fabA; 3-hydroxyacyl-[acyl-carrier-protein] dehydratase: fabZ.
16. trans-Dec-2-enoyl-[acp] <=> Decanoyl-[acp]. Decanoyl-[acp] + NAD+ <=> trans-Dec-2-enoyl-[acp] + NADH + H+ (R04961, EC 1.3.1.9). Catalysed by enoyl-[acyl-carrier protein] reductase I: GNH96_09935. Alternatively: Decanoyl-[acp] + NADP+ <=> trans-Dec-2-enoyl-[acp] + NADPH + H+ (R04962, EC 1.3.1.10). Catalysed by enoyl-[acyl-carrier protein] reductase I: GNH96_09935.
17. Decanoyl-[acp] + Malonyl-[acyl-carrier protein] => 3-Oxododecanoyl-[acp]. Decanoyl-[acp] + Malonyl-[acyl-carrier protein] <=> 3-Oxododecanoyl-[acp] + CO2 + Acyl-carrier protein (R04963, EC 2.3.1.179, 2.3.1.41). Catalysed by 3-oxoacyl-[acyl-carrier-protein] synthase I: fabB, GNH96_13230; 3-oxoacyl-[acyl-carrier-protein] synthase II: fabF.
18. 3-Oxododecanoyl-[acp] <=> (3R)-3-Hydroxydodecanoyl-[acyl-carrier protein]. (3R)-3-Hydroxydodecanoyl-[acyl-carrier protein] + NADP+ <=> 3-Oxododecanoyl-[acp] + NADPH + H+ (R04964, EC 1.1.1.100). Catalysed by 3-oxoacyl-[acyl-carrier protein] reductase: fabG.
19. (3R)-3-Hydroxydodecanoyl-[acyl-carrier protein] <=> trans-Dodec-2-enoyl-[acp]. (3R)-3-Hydroxydodecanoyl-[acyl-carrier protein] <=> trans-Dodec-2-enoyl-[acp] + H2O (R04965, EC 4.2.1.59). Catalysed by 3-hydroxyacyl-[acyl-carrier protein] dehydratase / trans-2-decenoyl-[acyl-carrier protein] isomerase: fabA; 3-hydroxyacyl-[acyl-carrier-protein] dehydratase: fabZ.
20. trans-Dodec-2-enoyl-[acp] <=> Dodecanoyl-[acyl-carrier protein]. Dodecanoyl-[acyl-carrier protein] + NAD+ <=> trans-Dodec-2-enoyl-[acp] + NADH + H+ (R04724, EC 1.3.1.9). Catalysed by enoyl-[acyl-carrier protein] reductase I: GNH96_09935. Alternatively: Dodecanoyl-[acyl-carrier protein] + NADP+ <=> trans-Dodec-2-enoyl-[acp] + NADPH + H+ (R04725, EC 1.3.1.10). Catalysed by enoyl-[acyl-carrier protein] reductase I: GNH96_09935.
21. Dodecanoyl-[acyl-carrier protein] + Malonyl-[acyl-carrier protein] => 3-Oxotetradecanoyl-[acp]. Dodecanoyl-[acyl-carrier protein] + Malonyl-[acyl-carrier protein] <=> 3-Oxotetradecanoyl-[acp] + CO2 + Acyl-carrier protein (R04726, EC 2.3.1.179, 2.3.1.41). Catalysed by 3-oxoacyl-[acyl-carrier-protein] synthase I: fabB, GNH96_13230; 3-oxoacyl-[acyl-carrier-protein] synthase II: fabF.
22. 3-Oxotetradecanoyl-[acp] <=> (3R)-3-Hydroxytetradecanoyl-[acyl-carrier protein]. (3R)-3-Hydroxytetradecanoyl-[acyl-carrier protein] + NADP+ <=> 3-Oxotetradecanoyl-[acp] + NADPH + H+ (R04566, EC 1.1.1.100). Catalysed by 3-oxoacyl-[acyl-carrier protein] reductase: fabG.
23. (3R)-3-Hydroxytetradecanoyl-[acyl-carrier protein] <=> trans-Tetradec-2-enoyl-[acp]. (3R)-3-Hydroxytetradecanoyl-[acyl-carrier protein] <=> trans-Tetradec-2-enoyl-[acp] + H2O (R04568, EC 4.2.1.59). Catalysed by 3-hydroxyacyl-[acyl-carrier protein] dehydratase / trans-2-decenoyl-[acyl-carrier protein] isomerase: fabA; 3-hydroxyacyl-[acyl-carrier-protein] dehydratase: fabZ.
24. trans-Tetradec-2-enoyl-[acp] <=> Tetradecanoyl-[acp]. Tetradecanoyl-[acp] + NAD+ <=> trans-Tetradec-2-enoyl-[acp] + NADH + H+ (R04966, EC 1.3.1.9). Catalysed by enoyl-[acyl-carrier protein] reductase I: GNH96_09935. Alternatively: Tetradecanoyl-[acp] + NADP+ <=> trans-Tetradec-2-enoyl-[acp] + NADPH + H+ (R04967, EC 1.3.1.10). Catalysed by enoyl-[acyl-carrier protein] reductase I: GNH96_09935.
25. Tetradecanoyl-[acp] + Malonyl-[acyl-carrier protein] => 3-Oxohexadecanoyl-[acp]. Tetradecanoyl-[acp] + Malonyl-[acyl-carrier protein] <=> 3-Oxohexadecanoyl-[acp] + CO2 + Acyl-carrier protein (R04968, EC 2.3.1.179, 2.3.1.41). Catalysed by 3-oxoacyl-[acyl-carrier-protein] synthase I: fabB, GNH96_13230; 3-oxoacyl-[acyl-carrier-protein] synthase II: fabF.
26. 3-Oxohexadecanoyl-[acp] <=> (3R)-3-Hydroxypalmitoyl-[acyl-carrier protein]. (3R)-3-Hydroxypalmitoyl-[acyl-carrier protein] + NADP+ <=> 3-Oxohexadecanoyl-[acp] + NADPH + H+ (R04543, EC 1.1.1.100). Catalysed by 3-oxoacyl-[acyl-carrier protein] reductase: fabG.
27. (3R)-3-Hydroxypalmitoyl-[acyl-carrier protein] <=> trans-Hexadec-2-enoyl-[acp]. (3R)-3-Hydroxypalmitoyl-[acyl-carrier protein] <=> trans-Hexadec-2-enoyl-[acp] + H2O (R04544, EC 4.2.1.59). Catalysed by 3-hydroxyacyl-[acyl-carrier protein] dehydratase / trans-2-decenoyl-[acyl-carrier protein] isomerase: fabA; 3-hydroxyacyl-[acyl-carrier-protein] dehydratase: fabZ.
28. trans-Hexadec-2-enoyl-[acp] <=> Hexadecanoyl-[acp]. Hexadecanoyl-[acp] + NAD+ <=> trans-Hexadec-2-enoyl-[acp] + NADH + H+ (R04969, EC 1.3.1.9). Catalysed by enoyl-[acyl-carrier protein] reductase I: GNH96_09935. Alternatively: Hexadecanoyl-[acp] + NADP+ <=> trans-Hexadec-2-enoyl-[acp] + NADPH + H+ (R04970, EC 1.3.1.10). Catalysed by enoyl-[acyl-carrier protein] reductase I: GNH96_09935.

Fatty acid biosynthesis, initiation (module M00082, complete in this genome):
1. Acetyl-CoA <=> Malonyl-CoA. ATP + Acetyl-CoA + HCO3- <=> ADP + Orthophosphate + Malonyl-CoA (R00742, EC 6.4.1.2). Catalysed by acetyl-CoA carboxylase, biotin carboxylase subunit: accC (GNH96_12770); acetyl-CoA carboxylase carboxyl transferase subunit alpha: GNH96_09655; acetyl-CoA carboxylase carboxyl transferase subunit beta: GNH96_05460; acetyl-CoA carboxylase biotin carboxyl carrier protein: GNH96_12775.
2. Malonyl-CoA => Malonyl-[acyl-carrier protein]. Malonyl-CoA + Acyl-carrier protein <=> CoA + Malonyl-[acyl-carrier protein] (R01626, EC 2.3.1.39). Catalysed by [acyl-carrier-protein] S-malonyltransferase: fabD (GNH96_07140).
3. From the substrate of step 1: Acetyl-CoA => Acetyl-[acyl-carrier protein]. Reaction R01624. No gene is listed for this step.
4. Acetyl-[acyl-carrier protein] + Malonyl-[acyl-carrier protein] => Acetoacetyl-[acp]. Reaction R04355 (fabB, GNH96_13230, fabF), as in step 1 of module M00083.
- Alternative to steps 3-4: Acetyl-CoA + Malonyl-[acyl-carrier protein] => Acetoacetyl-[acp]. Acetyl-CoA + Malonyl-[acyl-carrier protein] <=> Acetoacetyl-[acp] + CoA + CO2 (R10707, EC 2.3.1.180). Catalysed by 3-oxoacyl-[acyl-carrier-protein] synthase III: fabH (GNH96_07135).

Further reactions:
- Hexadecanoic acid => Palmitoyl-CoA. ATP + Hexadecanoic acid + CoA <=> AMP + Palmitoyl-CoA + Diphosphate (R01280, EC 6.2.1.3). Catalysed by long-chain-fatty-acid---CoA ligase: GNH96_08800, GNH96_12970.
- Acyl-[acyl-carrier protein] + Malonyl-[acyl-carrier protein] => 3-Oxoacyl-[acyl-carrier protein]. Acyl-[acyl-carrier protein] + Malonyl-[acyl-carrier protein] <=> 3-Oxoacyl-[acyl-carrier protein] + CO2 + Acyl-carrier protein (R02768, EC 2.3.1.179, 2.3.1.41). Catalysed by 3-oxoacyl-[acyl-carrier-protein] synthase I: fabB, GNH96_13230; 3-oxoacyl-[acyl-carrier-protein] synthase II: fabF.
- 3-Oxoacyl-[acyl-carrier protein] <=> (3R)-3-Hydroxyacyl-[acyl-carrier protein]. (3R)-3-Hydroxyacyl-[acyl-carrier protein] + NADP+ <=> 3-Oxoacyl-[acyl-carrier protein] + NADPH + H+ (R02767, EC 1.1.1.100). Catalysed by 3-oxoacyl-[acyl-carrier protein] reductase: fabG.
- (3R)-3-Hydroxyacyl-[acyl-carrier protein] <=> trans-2,3-Dehydroacyl-[acyl-carrier protein]. (3R)-3-Hydroxyacyl-[acyl-carrier protein] <=> trans-2,3-Dehydroacyl-[acyl-carrier protein] + H2O (R10208, EC 4.2.1.59). Catalysed by 3-hydroxyacyl-[acyl-carrier protein] dehydratase / trans-2-decenoyl-[acyl-carrier protein] isomerase: fabA; 3-hydroxyacyl-[acyl-carrier-protein] dehydratase: fabZ.
- trans-2,3-Dehydroacyl-[acyl-carrier protein] <=> Acyl-[acyl-carrier protein]. Acyl-[acyl-carrier protein] + NAD+ <=> trans-2,3-Dehydroacyl-[acyl-carrier protein] + NADH + H+ (R01403, EC 1.3.1.9). Catalysed by enoyl-[acyl-carrier protein] reductase I: GNH96_09935.
- trans-2,3-Dehydroacyl-[acyl-carrier protein] <=> Acyl-[acyl-carrier protein]. Acyl-[acyl-carrier protein] + NADP+ <=> trans-2,3-Dehydroacyl-[acyl-carrier protein] + NADPH + H+ (R01404, EC 1.3.1.10). Catalysed by enoyl-[acyl-carrier protein] reductase I: GNH96_09935.
- Hexadecanoyl-[acp] + Malonyl-[acyl-carrier protein] => 3-Oxostearoyl-[acp]. Hexadecanoyl-[acp] + Malonyl-[acyl-carrier protein] <=> 3-Oxostearoyl-[acp] + Acyl-carrier protein + CO2 (R07762, EC 2.3.1.179, 2.3.1.41). Catalysed by 3-oxoacyl-[acyl-carrier-protein] synthase I: fabB, GNH96_13230; 3-oxoacyl-[acyl-carrier-protein] synthase II: fabF.
- 3-Oxostearoyl-[acp] <=> (3R)-3-Hydroxyoctadecanoyl-[acyl-carrier protein]. 3-Oxostearoyl-[acp] + NADPH + H+ <=> (3R)-3-Hydroxyoctadecanoyl-[acyl-carrier protein] + NADP+ (R07763, EC 1.1.1.100). Catalysed by 3-oxoacyl-[acyl-carrier protein] reductase: fabG.
- (3R)-3-Hydroxyoctadecanoyl-[acyl-carrier protein] <=> (2E)-Octadecenoyl-[acp]. (3R)-3-Hydroxyoctadecanoyl-[acyl-carrier protein] <=> (2E)-Octadecenoyl-[acp] + H2O (R07764, EC 2.3.1.-, 4.2.1.-). Catalysed by 3-hydroxyacyl-[acyl-carrier-protein] dehydratase: fabZ.
- (2E)-Octadecenoyl-[acp] <=> Octadecanoyl-[acyl-carrier protein]. (2E)-Octadecenoyl-[acp] + NADH + H+ <=> Octadecanoyl-[acyl-carrier protein] + NAD+ (R07765, EC 1.3.1.9). Catalysed by enoyl-[acyl-carrier protein] reductase I: GNH96_09935.
- trans-Dec-2-enoyl-[acp] <=> cis-Dec-3-enoyl-[acp] (R07639, EC 5.3.3.14). Catalysed by 3-hydroxyacyl-[acyl-carrier protein] dehydratase / trans-2-decenoyl-[acyl-carrier protein] isomerase: fabA.
- Long-chain fatty acid => Long-chain acyl-CoA. ATP + Long-chain fatty acid + CoA <=> AMP + Diphosphate + Long-chain acyl-CoA (R00390, EC 6.2.1.3). Catalysed by long-chain-fatty-acid---CoA ligase: GNH96_08800, GNH96_12970.

Compounds on the reference map, across all species:
Acetyl-CoA; Malonyl-CoA; Palmitoyl-CoA; Acyl-[acyl-carrier protein]; Acyl-carrier protein; Hexadecanoic acid; Malonate; Long-chain fatty acid; 3-Oxoacyl-[acyl-carrier protein]; trans-2,3-Dehydroacyl-[acyl-carrier protein]; (9Z)-Octadecenoic acid; Oleoyl-[acyl-carrier protein]; Malonyl-[acyl-carrier protein]; (3R)-3-Hydroxyacyl-[acyl-carrier protein]; Octadecanoic acid; Decanoic acid; Dodecanoic acid; Long-chain acyl-CoA; Acetyl-[acyl-carrier protein]; Octadecanoyl-[acyl-carrier protein]; cis-Dec-3-enoyl-[acp]; But-2-enoyl-[acyl-carrier protein]; (3R)-3-Hydroxybutanoyl-[acyl-carrier protein]; (3R)-3-Hydroxydecanoyl-[acyl-carrier protein]; (3R)-3-Hydroxyoctanoyl-[acyl-carrier protein]; (3R)-3-Hydroxypalmitoyl-[acyl-carrier protein]; (3R)-3-Hydroxytetradecanoyl-[acyl-carrier protein]; Dodecanoyl-[acyl-carrier protein]; Acetoacetyl-[acp]; Butyryl-[acp]; 3-Oxohexanoyl-[acp]; (3R)-3-Hydroxyhexanoyl-[acyl-carrier protein]; trans-Hex-2-enoyl-[acp]; Hexanoyl-[acp]; 3-Oxooctanoyl-[acp]; trans-Oct-2-enoyl-[acp]; Octanoyl-[acp]; 3-Oxodecanoyl-[acp]; trans-Dec-2-enoyl-[acp]; Decanoyl-[acp]; 3-Oxododecanoyl-[acp]; (3R)-3-Hydroxydodecanoyl-[acyl-carrier protein]; trans-Dodec-2-enoyl-[acp]; 3-Oxotetradecanoyl-[acp]; trans-Tetradec-2-enoyl-[acp]; Tetradecanoyl-[acp]; 3-Oxohexadecanoyl-[acp]; trans-Hexadec-2-enoyl-[acp]; Hexadecanoyl-[acp]; Octanoic acid; Tetradecanoic acid; (9Z)-Hexadecenoic acid; 3-Oxostearoyl-[acp]; (3R)-3-Hydroxyoctadecanoyl-[acyl-carrier protein]; (2E)-Octadecenoyl-[acp]; Hexadecenoyl-[acyl-carrier protein]; Long-chain acyl-[acyl-carrier protein]; n-7 Unsaturated acyl-[acyl-carrier protein]

Modules complete in this genome:
- beta-Oxidation, acyl-CoA synthesis (M00086)
- Fatty acid biosynthesis, initiation (M00082)
- Fatty acid biosynthesis, elongation (M00083)

Related pathways:
- Citrate cycle (TCA cycle); Fatty acid degradation; beta-Alanine metabolism; Glycerolipid metabolism; Glycerophospholipid metabolism; Pyruvate metabolism; Lipoic acid metabolism
